GMP biosynthesis in Lederbergia galactosidilytica

Class: Purine metabolism. Proteins placed by automatic annotation (unreviewed entries).

Sub-pathway: GMP from XMP (L-Gln route)
Step 1 of 1: GMP synthase (glutamine-hydrolyzing) (EC 6.3.5.2). Genes: guaA (ABB05_14630, A0A177ZMM5)
  XMP + L-glutamine + ATP + H2O = GMP + L-glutamate + AMP + diphosphate + 2 H(+) [RHEA:11680]
